Gut microbiome atlas model msp_0876: Ubiquinone and other terpenoid-quinone biosynthesis
Organism: unclassified Oscillospiraceae (metagenomic species pangenome msp_0876)
7 reactions.
The model file names no subsystems; reactions are grouped by the subsystem or pathway that their identifiers have in BiGG, VMH, KEGG or MetaCyc, so a group may be only a fragment of its pathway.

- 2-Oxoglutarate + L-Tyrosine ⇌ L-Glutamate + p-hydroxyphenylpyruvate in the cytosol. L-Tyrosine:2-oxoglutarate aminotransferase (EC 2.6.1.1, 2.6.1.1, 2.6.1.9, 2.6.1.5, 2.6.1.57, 2.6.1.9), no gene assigned.
- S-Adenosyl-L-methionine + 2-Octaprenyl-6-hydroxyphenol → S-Adenosyl-homocysteine + H+ + 2-Octaprenyl-6-methoxyphenol in the cytosol. 2-octaprenyl-6-hydroxyphenol methylase (EC 2.1.1.64), no gene assigned.
- S-Adenosyl-L-methionine + 2-Octaprenyl-3-methyl-5-hydroxy-6-methoxy-1,4-benzoquinone ⇌ S-Adenosyl-homocysteine + Ubiquinone-8 in the cytosol. 3-demethylubiquinone-9 3-o-methyltransferase (EC 2.1.1.64), no gene assigned.
- S-Adenosyl-L-methionine + 3-Polyprenylcatechol ⇌ S-Adenosyl-homocysteine + 2-Polyprenyl-6-methoxyphenol in the cytosol. S-adenosyl-L-methionine:3-polyprenylcatechol 1-O-methyltransferase (EC 2.1.1.-), no gene assigned.
- S-Adenosyl-L-methionine + 2-Octaprenyl-6-methoxy-1,4-benzoquinone → S-Adenosyl-homocysteine + H+ + 2-Octaprenyl-3-methyl-6-methoxy-1,4-benzoquinone in the cytosol. rxn03397 (EC 2.1.1.-), no gene assigned.
- S-Adenosyl-L-methionine + Demethylphylloquinone → S-Adenosyl-homocysteine + H+ + Vitamin K1 in the cytosol. rxn04674 (EC 2.1.1.-), no gene assigned.
- S-Adenosyl-L-methionine + H+ + 2dmmq7 → S-Adenosyl-homocysteine + mql7 in the cytosol. s-adenosylmethione:2-demethylmenaquinol methyltransferase (EC 2.1.1.-), no gene assigned.